Pathway: Nicotinate and nicotinamide metabolism - Sulfurovum indicum
KEGG pathway sinu00760
Organism: Sulfurovum indicum (Prokaryotes > Bacteria > Campylobacterota > Sulfurovum)
The steps and any description are KEGG's general ones. This genome's genes are matched to them by orthology.
Class: Metabolism > Metabolism of cofactors and vitamins

NAD biosynthesis, aspartate => quinolinate => NAD (module M00115, complete in this genome):
Step 1: L-Aspartate => Iminoaspartate. L-Aspartate + Oxygen <=> Iminoaspartate + Hydrogen peroxide (R00481, EC 1.4.3.16). Catalysed by L-aspartate oxidase: IMZ28_02600.
Step 2: Iminoaspartate => Quinolinate. Quinolinate + 2 H2O + Orthophosphate <=> Iminoaspartate + Glycerone phosphate (R04292, EC 2.5.1.72). Catalysed by quinolinate synthase: nadA (IMZ28_02165).
Step 3: Quinolinate => Nicotinate D-ribonucleotide. Nicotinate D-ribonucleotide + Diphosphate + CO2 <=> Quinolinate + 5-Phospho-alpha-D-ribose 1-diphosphate (R03348, EC 2.4.2.19). Catalysed by nicotinate-nucleotide pyrophosphorylase (carboxylating): IMZ28_02170.
Step 4: Nicotinate D-ribonucleotide <=> Deamino-NAD+. ATP + Nicotinate D-ribonucleotide <=> Diphosphate + Deamino-NAD+ (R03005, EC 2.7.7.18). Catalysed by nicotinate-nucleotide adenylyltransferase: nadD (IMZ28_01255).
Step 5: Deamino-NAD+ => NAD+. ATP + Deamino-NAD+ + L-Glutamine + H2O <=> AMP + Diphosphate + NAD+ + L-Glutamate (R00257, EC 6.3.5.1). Catalysed by NAD+ synthase (glutamine-hydrolysing): IMZ28_05015.

Further reactions:
- Nicotinate D-ribonucleotide => Nicotinate D-ribonucleoside. Nicotinate D-ribonucleotide + H2O <=> Nicotinate D-ribonucleoside + Orthophosphate (R03346, EC 3.1.3.5). Catalysed by 5'-nucleotidase: IMZ28_05870; 5'/3'-nucleotidase: surE (IMZ28_04430).
- Nicotinamide D-ribonucleotide <=> NAD+. ATP + Nicotinamide D-ribonucleotide <=> Diphosphate + NAD+ (R00137, EC 2.7.7.18). Catalysed by nicotinate-nucleotide adenylyltransferase: nadD.
- NAD+ => NADP+. ATP + NAD+ <=> ADP + NADP+ (R00104, EC 2.7.1.23). Catalysed by NAD+ kinase: IMZ28_06375.
- Nicotinamide D-ribonucleotide => Nicotinate D-ribonucleotide. Nicotinamide D-ribonucleotide + H2O <=> Nicotinate D-ribonucleotide + Ammonia (R02322, EC 3.5.1.42). Catalysed by nicotinamide-nucleotide amidase: IMZ28_03050.
- Nicotinamide D-ribonucleotide => Nicotinamide-beta-riboside. Nicotinamide D-ribonucleotide + H2O <=> Nicotinamide-beta-riboside + Orthophosphate (R02323, EC 3.1.3.5). Catalysed by 5'-nucleotidase: IMZ28_05870; 5'/3'-nucleotidase: surE.

Modules complete in this genome:
- NAD biosynthesis, aspartate => quinolinate => NAD (M00115)
